Glyoxylate and dicarboxylate metabolism in Methyloversatilis universalis EHg5
Subsystem of AGORA2 Methyloversatilis universalis EHg5, a genome-scale metabolic model of Methyloversatilis universalis EHg5, version 2.01. It holds 19 reactions and 40 genes.
Reactions are grouped by the subsystem they have in other AGORA2 strains.

1. (R)-3-Hydroxybutanoyl-CoA:NADP+ oxidoreductase (3HBCOAOX)
   (R)-3-hydroxybutanoyl-CoA(4-) + NADP+ ⇌ Acetoacetyl-CoA + H+ + NADPH  (cytoplasm)
   Genes: METUNV2_RS0106765 or METUNV2_RS0106760 or METUNV2_RS0106765 or METUNV2_RS0106760

2. Formate Dehydrogenase (FDH), EC 1.2.1.2
   Formate + NAD+ → CO2 + NADH  (cytoplasm)
   Genes: METUNV2_RS0103000 or METUNV2_RS0100680 or METUNV2_RS0114195 or METUNV2_RS0104185

3. Glycolaldehyde Dehydrogenase (GCALDD), EC 1.2.1.21
   glycolaldehyde + H2O + NAD+ → glycolate + 2 H+ + NADH  (cytoplasm)
   Genes: METUNV2_RS0114845

4. Glycolate oxidase (GLYCTO1), EC 1.1.3.15
   glycolate + O2 → glyoxylate + Hydrogen peroxide  (cytoplasm)
   Genes: unknown gene and METUNV2_RS0103925

5. Glyoxylate Oxidase (GLXO1)
   glyoxylate + H2O + NAD+ → 2 H+ + NADH + oxalate(2-)  (cytoplasm)
   Genes: METUNV2_RS0116415 or WP_018227691.1 or WP_018230258.1 or METUNV2_RS0110275 or WP_018229387.1

6. Glyoxylate:NADP+ oxidoreductase (CoA-oxalylating) (GLXOR)
   CoA + glyoxylate + NADP+ ⇌ NADPH + oxalyl-CoA  (cytoplasm)
   Genes: WP_008064930.1 or WP_018228252.1 or WP_026187856.1 or WP_026187752.1 or WP_018228259.1

7. Glyoxylate synthase, reversible (GLXS), EC 2.3.3.9
   CoA + H+ + L-malate ⇌ Acetyl-CoA + glyoxylate + H2O  (cytoplasm)
   Genes: 999628.3.2397_44.peg

8. (3S)-3-Carboxy-3-hydroxypropanoyl-CoA glyoxylate-lyase (MCAL)
   Malyl-CoA (iSO783) ⇌ Acetyl-CoA + glyoxylate + H+  (cytoplasm)
   Genes: METUNV2_RS0107115 or METUNV2_RS0107115

9. Glycolate dehydrogenase (NAD) (GLYCLTDx), EC 1.1.1.26
   glyoxylate + H+ + NADH → glycolate + NAD+  (cytoplasm)
   Genes: (METUNV2_RS0111255 and (WP_018228200.1 or METUNV2_RS0111255 or METUNV2_RS0107085)) or METUNV2_RS0111255 or WP_018228787.1

10. Glycolate oxidase (GLYCTO2), EC 1.1.3.15
   glycolate + Ubiquinone-8 → glyoxylate + Ubiquinol-8  (cytoplasm)
   Genes: METUNV2_RS0103930 and METUNV2_RS0103925 and METUNV2_RS0103935

11. Glycolate Dehydrogenase (NADP) (GLYCLTDy), EC 1.1.1.79
   glyoxylate + H+ + NADPH → glycolate + NADP+  (cytoplasm)
   Genes: (METUNV2_RS0111255 or METUNV2_RS0107085 or WP_018228200.1) and METUNV2_RS0111255

12. Glycolate oxidase (GLYCTO3), EC 1.1.3.15
   glycolate + Menaquinone 8 → glyoxylate + Menaquinol 8  (cytoplasm)
   Genes: METUNV2_RS0103935 and METUNV2_RS0103930 and METUNV2_RS0103925

13. Glycolate oxidase (GLYCTO4), EC 1.1.3.15
   2-Demethylmenaquinone 8 + glycolate → 2-Demethylmenaquinol 8 + glyoxylate  (cytoplasm)
   Genes: METUNV2_RS0103935 and METUNV2_RS0103930 and METUNV2_RS0103925

14. Glycoaldehyde:CO2 ligase (GCALDL), EC 4.1.1.40
   CO2 + glycolaldehyde → H+ + 3-hydroxypyruvate  (cytoplasm)
   Genes: WP_018230617.1 or METUNV2_RS0116695

15. hydroxypyruvate isomerase (HPYRI), EC 5.3.1.22
   3-hydroxypyruvate ⇌ 2-Hydroxy-3-oxopropanoate  (cytoplasm)
   Genes: METUNV2_RS0109690 or WP_018229274.1

16. tartronate semialdehyde reductase irreversible (TRSAR)
   2-Hydroxy-3-oxopropanoate + H+ + NADH → D-glycerate + NAD+  (cytoplasm)
   Genes: METUNV2_RS0108535 or METUNV2_RS0108540 or METUNV2_RS0108535 or METUNV2_RS0108540

17. (R,R)-tartrate carboxy-lyase (D-glycerate-forming) (TARCGLYL), EC 4.1.1.73
   H+ + L-tartrate ⇌ CO2 + D-glycerate  (cytoplasm)
   Genes: METUNV2_RS0116350 or WP_018230517.1 or METUNV2_RS0116355 or METUNV2_RS0116180 or METUNV2_RS0116165 or WP_018230549.1

18. tartronate semialdehyde reductase, NADP (TRSARry), EC 1.1.1.60
   2-Hydroxy-3-oxopropanoate + H+ + NADPH ⇌ D-glycerate + NADP+  (cytoplasm)
   Genes: METUNV2_RS0108535 or METUNV2_RS0108540 or METUNV2_RS0108540 or METUNV2_RS0108535

19. Phosphoglycolate Phosphatase (PGLYCP), EC 3.1.3.18
   2-phosphonatoglycolate(3-) + H2O → glycolate + phosphate  (cytoplasm)
   Genes: METUNV2_RS0113900 or METUNV2_RS0100120

Genes: METUNV2_RS0106765, METUNV2_RS0106760, METUNV2_RS0103000, METUNV2_RS0100680, METUNV2_RS0114195, METUNV2_RS0104185, METUNV2_RS0114845, WP_018230617.1, METUNV2_RS0116695, METUNV2_RS0116415, WP_018227691.1, WP_018230258.1, METUNV2_RS0110275, WP_018229387.1, WP_008064930.1, WP_018228252.1, WP_026187856.1, WP_026187752.1, WP_018228259.1, 999628.3.2397_44.peg, METUNV2_RS0111255, WP_018228200.1, METUNV2_RS0107085, WP_018228787.1, METUNV2_RS0103925, METUNV2_RS0103930, METUNV2_RS0103935, METUNV2_RS0109690, WP_018229274.1, METUNV2_RS0107115, METUNV2_RS0113900, METUNV2_RS0100120, METUNV2_RS0116350, WP_018230517.1, METUNV2_RS0116355, METUNV2_RS0116180, METUNV2_RS0116165, WP_018230549.1, METUNV2_RS0108535, METUNV2_RS0108540